Organism: Paucilactobacillus oligofermentans DSM 15707, genome GCF_900015005.1 (Bacilli); 2 of 5 orthologous groups of one pathway present.

- GcvH, Glycine cleavage system protein H (lipoate-binding) (COG0509): LACOL_RS06665 (WP_057889348.1, 101 aa)
- Lpd, Dihydrolipoyl dehydrogenase (COG1249; EC 1.8.1.4): LACOL_RS05830 (WP_057890361.1, 473 aa)
Not found in this genome: GcvP1 (COG0403), GcvP2 (COG1003), GcvT (COG0404)

Pathway or system: Glycine cleavage.
